Pathway: Valine, leucine and isoleucine biosynthesis - Methylobacterium terrae
KEGG pathway mtea00290
Organism: Methylobacterium terrae (Prokaryotes > Bacteria > Alphaproteobacteria > Methylobacterium)
Genes are placed on KEGG's reference pathway by orthology. The organism may not use every step.
Class: Metabolism > Amino acid metabolism

## Valine/isoleucine biosynthesis, pyruvate => valine / 2-oxobutanoate => isoleucine (module M00019, complete in this genome)
Step 1: Pyruvate => (S)-2-Acetolactate. (S)-2-Acetolactate + CO2 <=> 2 Pyruvate (R00226, EC 2.2.1.6). Catalysed by acetolactate synthase I/II/III large subunit: DK419_01885, DK419_03705, DK419_14135, DK419_18115; acetolactate synthase I/III small subunit: DK419_18110.
Step 2: (S)-2-Acetolactate <=> 3-Hydroxy-3-methyl-2-oxobutanoic acid (R05071, EC 1.1.1.86). Catalysed by ketol-acid reductoisomerase: DK419_18080.
Step 3: 3-Hydroxy-3-methyl-2-oxobutanoic acid <=> (R)-2,3-Dihydroxy-3-methylbutanoate. (R)-2,3-Dihydroxy-3-methylbutanoate + NADP+ <=> 3-Hydroxy-3-methyl-2-oxobutanoic acid + NADPH + H+ (R04440, EC 1.1.1.86). Catalysed by ketol-acid reductoisomerase: DK419_18080.
  Alternative to steps 2-3: (S)-2-Acetolactate => (R)-2,3-Dihydroxy-3-methylbutanoate. (R)-2,3-Dihydroxy-3-methylbutanoate + NADP+ <=> (S)-2-Acetolactate + NADPH + H+ (R04439, EC 1.1.1.86). Catalysed by ketol-acid reductoisomerase: DK419_18080.
Step 4: (R)-2,3-Dihydroxy-3-methylbutanoate => 3-Methyl-2-oxobutanoic acid. (R)-2,3-Dihydroxy-3-methylbutanoate <=> 3-Methyl-2-oxobutanoic acid + H2O (R04441, EC 4.2.1.9). Catalysed by dihydroxy-acid dehydratase: DK419_09055, ilvD (DK419_09285), ilvD (DK419_11185).
Step 5: 3-Methyl-2-oxobutanoic acid => L-Valine. L-Valine + 2-Oxoglutarate <=> 3-Methyl-2-oxobutanoic acid + L-Glutamate (R01214, EC 2.6.1.42). Catalysed by branched-chain amino acid aminotransferase: DK419_03975, DK419_21250, DK419_26790.
Step 6: New starting compound: 2-Oxobutanoate => (S)-2-Aceto-2-hydroxybutanoate. Pyruvate + 2-Oxobutanoate <=> (S)-2-Aceto-2-hydroxybutanoate + CO2 (R08648, EC 2.2.1.6). Catalysed by acetolactate synthase I/II/III large subunit: DK419_01885, DK419_03705, DK419_14135, DK419_18115; acetolactate synthase I/III small subunit: DK419_18110.
Step 7: (S)-2-Aceto-2-hydroxybutanoate <=> (R)-3-Hydroxy-3-methyl-2-oxopentanoate (R05069, EC 1.1.1.86). Catalysed by ketol-acid reductoisomerase: DK419_18080.
Step 8: (R)-3-Hydroxy-3-methyl-2-oxopentanoate <=> (R)-2,3-Dihydroxy-3-methylpentanoate. (R)-2,3-Dihydroxy-3-methylpentanoate + NADP+ <=> (R)-3-Hydroxy-3-methyl-2-oxopentanoate + NADPH + H+ (R05068, EC 1.1.1.86). Catalysed by ketol-acid reductoisomerase: DK419_18080.
Step 9: (R)-2,3-Dihydroxy-3-methylpentanoate => (S)-3-Methyl-2-oxopentanoic acid. (R)-2,3-Dihydroxy-3-methylpentanoate <=> (S)-3-Methyl-2-oxopentanoic acid + H2O (R05070, EC 4.2.1.9). Catalysed by dihydroxy-acid dehydratase: DK419_09055, ilvD.
Step 10: (S)-3-Methyl-2-oxopentanoic acid => L-Isoleucine. L-Isoleucine + 2-Oxoglutarate <=> (S)-3-Methyl-2-oxopentanoic acid + L-Glutamate (R02199, EC 2.6.1.42). Catalysed by branched-chain amino acid aminotransferase: DK419_03975, DK419_21250, DK419_26790.

## Leucine biosynthesis, 2-oxoisovalerate => 2-oxoisocaproate (module M00432, complete in this genome)
Step 1: 3-Methyl-2-oxobutanoic acid + Acetyl-CoA => alpha-Isopropylmalate. alpha-Isopropylmalate + CoA <=> Acetyl-CoA + 3-Methyl-2-oxobutanoic acid + H2O (R01213, EC 2.3.3.13). Catalysed by 2-isopropylmalate synthase: DK419_02095.
Step 2: alpha-Isopropylmalate <=> (2R,3S)-3-Isopropylmalate. alpha-Isopropylmalate <=> 2-Isopropylmaleate + H2O (R03968, EC 4.2.1.33). Catalysed by 3-isopropylmalate/(R)-2-methylmalate dehydratase large subunit: leuC (DK419_04465), DK419_06610, leuC (DK419_14355); 3-isopropylmalate/(R)-2-methylmalate dehydratase small subunit: leuD (DK419_07970), leuD (DK419_14350). Then: (2R,3S)-3-Isopropylmalate <=> 2-Isopropylmaleate + H2O (R04001, EC 4.2.1.33). Catalysed by 3-isopropylmalate/(R)-2-methylmalate dehydratase large subunit: leuC, DK419_06610; 3-isopropylmalate/(R)-2-methylmalate dehydratase small subunit: leuD.
Step 3: (2R,3S)-3-Isopropylmalate => 4-Methyl-2-oxopentanoate. (2R,3S)-3-Isopropylmalate + NAD+ <=> (2S)-2-Isopropyl-3-oxosuccinate + NADH + H+ (R04426, EC 1.1.1.85). Catalysed by 3-isopropylmalate dehydrogenase: leuB (DK419_21025). Then: 4-Methyl-2-oxopentanoate + CO2 <=> (2S)-2-Isopropyl-3-oxosuccinate (R01652). Non-enzymatic.

## Isoleucine biosynthesis, pyruvate => 2-oxobutanoate (module M00535, partly present)
Step 1: Pyruvate => (R)-2-Methylmalate. Reaction R07399. No gene is listed for this step.
Step 2: (R)-2-Methylmalate => 2-Methylmaleate. (R)-2-Methylmalate <=> 2-Methylmaleate + H2O (R03896, EC 4.2.1.35). Catalysed by 3-isopropylmalate/(R)-2-methylmalate dehydratase large subunit: leuC, DK419_06610; 3-isopropylmalate/(R)-2-methylmalate dehydratase small subunit: leuD.
Step 3: 2-Methylmaleate => D-erythro-3-Methylmalate. 2-Methylmaleate + H2O <=> D-erythro-3-Methylmalate (R03898, EC 4.2.1.35). Catalysed by 3-isopropylmalate/(R)-2-methylmalate dehydratase large subunit: leuC, DK419_06610; 3-isopropylmalate/(R)-2-methylmalate dehydratase small subunit: leuD.
Step 4: D-erythro-3-Methylmalate => 2-Oxobutanoate. 2-Oxobutanoate + CO2 + NADH + H+ <=> D-erythro-3-Methylmalate + NAD+ (R00994, EC 1.1.1.85). Catalysed by 3-isopropylmalate dehydrogenase: leuB.

## Further reactions
  L-Threonine => 2-Oxobutanoate. L-Threonine <=> 2-Oxobutanoate + Ammonia (R00996, EC 4.3.1.19). Catalysed by threonine dehydratase: DK419_10355, ilvA (DK419_11720).
  L-Leucine <=> 4-Methyl-2-oxopentanoate. L-Leucine + 2-Oxoglutarate <=> 4-Methyl-2-oxopentanoate + L-Glutamate (R01090, EC 2.6.1.42). Catalysed by branched-chain amino acid aminotransferase: DK419_03975, DK419_21250, DK419_26790.

## Modules complete in this genome
  Valine/isoleucine biosynthesis, pyruvate => valine / 2-oxobutanoate => isoleucine (M00019)
  Isoleucine biosynthesis, threonine => 2-oxobutanoate => isoleucine (M00570)
  Leucine biosynthesis, 2-oxoisovalerate => 2-oxoisocaproate (M00432)
